Heme biosynthesis in Kineothrix MB12-C1

Genome GCF_030863805.1 (Clostridia); 4 of 14 orthologous groups present.

- GlnS, Glutamyl-tRNA synthetase (COG0008; EC 6.1.1.17): RBB56_RS13345 (WP_306719463.1, 567 aa), RBB56_RS18080 (WP_306720332.1, 487 aa)
  tRNA(Glu) + L-glutamate + ATP = L-glutamyl-tRNA(Glu) + AMP + diphosphate
- HemN, Coproporphyrinogen III oxidase, SAM-dependent (COG0635; EC 1.3.98.3): RBB56_RS01715 (WP_306720686.1, 394 aa), RBB56_RS15180 (WP_306719796.1, 490 aa)
  coproporphyrinogen III + 2 S-adenosyl-L-methionine = protoporphyrinogen IX + 2 5'-deoxyadenosine + 2 L-methionine + 2 CO2
- FldA, Protoporphyrinogen IX dehydrogenase (menaquionone) (COG0716; EC 1.3.5.3): RBB56_RS03350 (WP_306720989.1, 167 aa), RBB56_RS04650 (WP_306721231.1, 300 aa), RBB56_RS10875 (WP_306718975.1, 299 aa)
  protoporphyrinogen IX + 3 a quinone = protoporphyrin IX + 3 a quinol
- HemY, Protoporphyrinogen IX oxidase (COG1232; EC 1.3.3.4): RBB56_RS12755 (WP_306719347.1, 409 aa), RBB56_RS12865 (WP_306719373.1, 531 aa)
  protoporphyrinogen IX + 3 O2 = protoporphyrin IX + 3 H2O2
Not found in this genome: HemA (COG0373), HemL (COG0001), HemB (COG0113), HemC (COG0181), HemD (COG1587), HemE (COG0407), HemF (COG0408), HemJ (COG1981), HemH (COG0276), CysG2 (COG1648)
